TCA cycle (plant)

Organism: Triticum aestivum
Source: Plant Reactome R-TAE-1119533; GO: tricarboxylic acid cycle (GO:0006099)

Inferred computationally, by protein orthology, from the curated rice pathway; names of forms and residue numbers follow that pathway's proteins.

Part of: Generation of precursor metabolites and energy

Steps in order, forming a cycle whose starting point here is arbitrary:

Step 1. oxaloacetate + acetyl-CoA + H2O => citrate + CoA-SH
Reaction: OA + Ac-CoA + H2O → CIT + CoA-SH
Takes place in: mitochondrial matrix
Enzyme or catalyst: Homologues of citrate synthase (LOC_OS02G10070.1), obsolete citrate (Si)-synthase activity (EC 2.3.3.1)
Where:
  OA = oxaloacetate(2-)
  Ac-CoA = acetyl-CoA(4-)
  CIT = citrate(3-)
  CoA-SH = coenzyme A(4-)
  Homologues of citrate synthase (LOC_OS02G10070.1) = any of TraesCS6A02G167300, TraesCS6B02G194700, TraesCS6D02G155800
Follows, from another pathway: pyruvate + CoA-SH + NAD+ => acetyl-CoA + CO2 + NADH + H+ (in Mitochondrial pyruvate metabolism)
Followed by: step 2

Step 2. citrate <=> isocitrate
Reaction: CIT → ISCIT
Takes place in: mitochondrial matrix
Enzyme or catalyst: ACO, aconitate hydratase activity (EC 4.2.1.3)
Where:
  ISCIT = D-threo-isocitrate(3-)
  ACO = any of Homologues of aconitate hydratase 1 (LOC_OS08G09200.1), Homologues of aconitate hydratase 2 (LOC_OS03G04410.1)
  Homologues of aconitate hydratase 1 (LOC_OS08G09200.1) = any of LOC123139919, LOC100682506, LOC123146225
  Homologues of aconitate hydratase 2 (LOC_OS03G04410.1) = any of LOC123105863, TraesCS4B02G335100
Followed by: step 3

Step 3. isocitrate + NAD+ => 2-oxoglutarate + CO2 + NADH + H+
Reaction: ISCIT + NAD+ → 2OG + CO2 + NADH + H+
Takes place in: mitochondrial matrix
Enzyme or catalyst: IDH (NAD) complex, isocitrate dehydrogenase (NAD+) activity (EC 1.1.1.41)
Where:
  2OG = 2-oxoglutarate(2-)
  IDH (NAD) complex = complex of Isocitrate dehydrogenase (NAD) regulatory subunit, Homologues of IDH (NAD) c (LOC_OS01G16900.1)
  Isocitrate dehydrogenase (NAD) regulatory subunit = any of Homologues of IDH (NAD) r1 (LOC_OS02G38200.1), Homologues of IDH (NAD) r2 (LOC_OS04G40310.1
  Homologues of IDH (NAD) r1 (LOC_OS02G38200.1) = any of LOC123137328, LOC123127591, LOC123144694
  Homologues of IDH (NAD) r2 (LOC_OS04G40310.1 = any of LOC123189536, LOC123045761
  Homologues of IDH (NAD) c (LOC_OS01G16900.1) = any of LOC123042750, LOC123186578, TraesCS6A02G198200, TraesCS6D02G183400, TraesCS6B02G235000
Followed by: step 4

Step 4. 2-oxoglutarate + coA-SH + NAD+ => succinyl-CoA + CO2 + NADH + H+
Reaction: 2OG + CoA-SH + NAD+ → SUCC-CoA + CO2 + NADH + H+
Takes place in: mitochondrial matrix
Enzyme or catalyst: OGDH complex, obsolete oxoglutarate dehydrogenase (NAD+) activity (EC 1.2.1.105)
Where:
  SUCC-CoA = succinyl-CoA(5-)
  OGDH complex = complex of Homologues of 2-oxoglutarate dehydrogenase E1 component putative 2, Homologues of 2-oxoglutarate dehydrogenase E2 component putative, Homologues of LPDE3-1 (LOC_OS01G22520.1)
  Homologues of 2-oxoglutarate dehydrogenase E1 component putative 2 = any of LOC123187295, LOC123051342, LOC123043482
  Homologues of 2-oxoglutarate dehydrogenase E2 component putative = any of TraesCS2B02G053600, LOC123187089, LOC123051135
  Homologues of LPDE3-1 (LOC_OS01G22520.1) = any of LPDE3-1 (LOC_OS01G22520.1) (TraesCS1A02G066400), LPDE3-1 (LOC_OS01G22520.1) (LOC123108104), LPDE3-1 (LOC_OS01G22520.1) (LOC123180227)
Followed by: step 5

Step 5. succinyl-CoA + ADP + orthophosphate => succinate + ATP + CoA-SH
Reaction: SUCC-CoA + ADP + Pi → SUCCA + ATP + CoA-SH
Takes place in: mitochondrial matrix
Enzyme or catalyst: SCS dimer, succinate-CoA ligase (ADP-forming) activity (EC 6.2.1.5)
Where:
  SUCCA = succinate(2-)
  SCS dimer = complex of Homologues of SCS alpha (LOC_OS07G38970.1), Homologues of SCS beta (LOC_OS02G40830.1)
  Homologues of SCS alpha (LOC_OS07G38970.1) = any of LOC123052304, LOC123044441, LOC123188104
  Homologues of SCS beta (LOC_OS02G40830.1) = any of LOC123144854
Followed by: step 6

Step 6. succinate + ubiquinone => fumarate + ubiquinol
Reaction: SUCCA [mitochondrial matrix] + CoQ [mitochondrial inner membrane] → FUMA [mitochondrial matrix] + QH2 [mitochondrial inner membrane]
Enzyme or catalyst: SDH complex [mitochondrial inner membrane], succinate dehydrogenase (quinone) activity (EC 1.3.5.1)
Where:
  CoQ = coenzyme Q10
  FUMA = fumarate(2-)
  QH2 = ubiquinol
  SDH complex = complex of Homologues of SDH1 (LOC_OS07G04240.1), SDH2 subunits, Homologues of SDH3-1 (LOC_OS02G02940.1), Homologues of SDH4 (LOC_Os01g70980)
  Homologues of SDH1 (LOC_OS07G04240.1) = any of TraesCS2D02G255500, LOC123188780, LOC123044980
  SDH2 subunits = any of Homologues of SDH2-1 (LOC_OS08G02640.1), Homologues of SDH2-3 (LOC_OS09G20440.1)
  Homologues of SDH2-1 (LOC_OS08G02640.1) = any of LOC123164266, LOC123147503
  Homologues of SDH2-3 (LOC_OS09G20440.1) = any of LOC123124739, TraesCS5B02G193400, LOC123106994
  Homologues of SDH3-1 (LOC_OS02G02940.1) = any of TraesCS2D02G226500, LOC123186692, LOC123050789, LOC123044662, TraesCS2B02G614600, LOC123188416
  Homologues of SDH4 (LOC_Os01g70980) = any of LOC123063298, LOC123080506, LOC123072275
Followed by: step 7

Step 7. fumarate + H2O <=> malate
Reaction: FUMA + H2O → MAL
Takes place in: mitochondrial matrix
Enzyme or catalyst: Homologues of FUM1 (LOC_Os03g21950.1), fumarate hydratase activity (EC 4.2.1.2)
Where:
  MAL = (S)-malate(2-)
  Homologues of FUM1 (LOC_Os03g21950.1) = any of LOC123097526, LOC123085815
Followed by: step 8, step 9

Step 8. malate + NAD+ <=> oxaloacetate + NADH + H+
Reaction: MAL + NAD+ → OA + NADH + H+
Takes place in: mitochondrial matrix
Enzyme or catalyst: MDH, L-malate dehydrogenase (NAD+) activity (EC 1.1.1.37)
Where:
  MDH = any of Homologues of MDH1 (LOC_OS01G46070.1), Homologues of MDH2 (LOC_OS05G49880.1)
  Homologues of MDH1 (LOC_OS01G46070.1) = any of LOC123070231, LOC123078683, TraesCS3A02G234800
  Homologues of MDH2 (LOC_OS05G49880.1) = any of LOC123147663, LOC123183216, LOC123069208
Followed by: step 1

Step 9. MAL [mitochondrial matrix]->PYR [mitochondrial matrix]
Reaction: MAL + NAD+ → PYR + NADH + H+ + CO2
Takes place in: mitochondrial matrix
Enzyme or catalyst: Malate dehydrogenase (decarboxylating), malate dehydrogenase (decarboxylating) (NAD+) activity (EC 1.1.1.39)
Where:
  PYR = pyruvate
  Malate dehydrogenase (decarboxylating) = any of Homologues of Malate dehydrogenase (decarboxylating) (LOC_Os10g35960), Homologues of Malate dehydrogenase (decarboxylating) (LOC_Os07g31380)
  Homologues of Malate dehydrogenase (decarboxylating) (LOC_Os10g35960) = any of TraesCS1D02G164800, TraesCS1B02G190400
  Homologues of Malate dehydrogenase (decarboxylating) (LOC_Os07g31380) = any of LOC123044809, TraesCS2D02G234500, LOC123188587

Participating genes (61): LOC100682506, LOC123042750, LOC123043482, LOC123044441, LOC123044662, LOC123044809, LOC123044980, LOC123045761, LOC123050789, LOC123051135, LOC123051342, LOC123052304, LOC123063298, LOC123069208, LOC123070231, LOC123072275, LOC123078683, LOC123080506, LOC123085815, LOC123097526, LOC123105863, LOC123106994, LOC123108104, LOC123124739, LOC123127591, LOC123137328, LOC123139919, LOC123144694, LOC123144854, LOC123146225, LOC123147503, LOC123147663, LOC123164266, LOC123180227, LOC123183216, LOC123186578, LOC123186692, LOC123187089, LOC123187295, LOC123188104, LOC123188416, LOC123188587, LOC123188780, LOC123189536, TraesCS1A02G066400, TraesCS1B02G190400, TraesCS1D02G164800, TraesCS2B02G053600, TraesCS2B02G614600, TraesCS2D02G226500, TraesCS2D02G234500, TraesCS2D02G255500, TraesCS3A02G234800, TraesCS4B02G335100, TraesCS5B02G193400, TraesCS6A02G167300, TraesCS6A02G198200, TraesCS6B02G194700, TraesCS6B02G235000, TraesCS6D02G155800, TraesCS6D02G183400